Organism: Parasphingopyxis marina. Proteins placed by automatic annotation (unreviewed entries).

Sub-pathway: succinyl-CoA from propanoyl-CoA
Step 1 of 3: propionyl-CoA carboxylase (EC 6.4.1.3). Genes: H6P80_07165 (A0A842HTX6)
  propanoyl-CoA + hydrogencarbonate + ATP = (S)-methylmalonyl-CoA + ADP + phosphate + H(+) [RHEA:23720]

Pathway: propanoyl-CoA degradation (metabolic intermediate metabolism) in Parasphingopyxis marina.
